Tetrahydrofolate biosynthesis in Sunxiuqinia elliptica

Class: Cofactor biosynthesis. Proteins placed by automatic annotation (unreviewed entries).

Sub-pathway: 2-amino-4-hydroxy-6-hydroxymethyl-7,8-dihydropteridine diphosphate from 7,8-dihydroneopterin triphosphate
Step 3 of 4: dihydroneopterin aldolase (EC 4.1.2.25). Genes: SAMN05216283_11277 (A0A1I2KLD2)
  7,8-dihydroneopterin = 6-hydroxymethyl-7,8-dihydropterin + glycolaldehyde [RHEA:10540]

Sub-pathway: 5,6,7,8-tetrahydrofolate from 7,8-dihydrofolate
Step 1 of 1: dihydrofolate reductase (EC 1.5.1.3). Genes: SAMN05216283_102398 (A0A1I2FA58)
  (6S)-5,6,7,8-tetrahydrofolate + NADP(+) = 7,8-dihydrofolate + NADPH + H(+) [RHEA:15009]

Not placed at a step:
Other members. Genes: SAMN05216283_101477 (A0A1I2BPE0), SAMN05216283_101613 (A0A1I2C567)
